Cucsa.362960 targets (part 5 of 5)
Cucumis sativus, PlantRegMap

Method: promoter scan with the factor's binding motif, no further support

Genes with the motif in their promoter, continued:
Cucsa.363840, Cucsa.078460, Cucsa.338920, Cucsa.279490, Cucsa.142990, Cucsa.206990, Cucsa.184740, Cucsa.241420, Cucsa.144260, Cucsa.370410, Cucsa.056570, Cucsa.223450, Cucsa.096370, Cucsa.256880, Cucsa.366490, Cucsa.067550, Cucsa.362550, Cucsa.197470, Cucsa.342250, Cucsa.137750, Cucsa.300890, Cucsa.196610, Cucsa.280540, Cucsa.043590, Cucsa.178770,
Cucsa.267250, Cucsa.005040, Cucsa.332350, Cucsa.068290, Cucsa.083120, Cucsa.338650, Cucsa.319650, Cucsa.193400, Cucsa.166430, Cucsa.240700, Cucsa.112500, Cucsa.045720, Cucsa.339240, Cucsa.357440, Cucsa.124630, Cucsa.121730, Cucsa.161010, Cucsa.109770, Cucsa.237230, Cucsa.209330, Cucsa.236880, Cucsa.061640, Cucsa.126220, Cucsa.095390, Cucsa.077250,
Cucsa.273270, Cucsa.124550, Cucsa.362380, Cucsa.139180, Cucsa.031460, Cucsa.094590, Cucsa.256340, Cucsa.213510, Cucsa.089360, Cucsa.213790, Cucsa.345830, Cucsa.194270, Cucsa.364740, Cucsa.079300, Cucsa.303290, Cucsa.342300.1, Cucsa.321860, Cucsa.012070, Cucsa.356570, Cucsa.057820, Cucsa.133360, Cucsa.368530, Cucsa.117770, Cucsa.166000, Cucsa.142680,
Cucsa.089040, Cucsa.119800, Cucsa.357360, Cucsa.374750, Cucsa.388470, Cucsa.385970, Cucsa.017410, Cucsa.025120, Cucsa.002550, Cucsa.362230, Cucsa.311180, Cucsa.054150, Cucsa.207630, Cucsa.252230, Cucsa.098050, Cucsa.189540, Cucsa.179830, Cucsa.098550, Cucsa.032670, Cucsa.240210, Cucsa.023030, Cucsa.378900, Cucsa.241080, Cucsa.172970, Cucsa.341750,
Cucsa.103050, Cucsa.395630, Cucsa.387720, Cucsa.038850, Cucsa.166910, Cucsa.096230, Cucsa.053910, Cucsa.121690, Cucsa.127510, Cucsa.053480, Cucsa.169580, Cucsa.010840, Cucsa.091350, Cucsa.162790, Cucsa.188130, Cucsa.364490, Cucsa.104730, Cucsa.055880, Cucsa.101210, Cucsa.047500, Cucsa.042710, Cucsa.391680, Cucsa.259560, Cucsa.280860, Cucsa.145520,
Cucsa.146960, Cucsa.310960, Cucsa.089850, Cucsa.136120, Cucsa.207400, Cucsa.148040, Cucsa.238390, Cucsa.362140, Cucsa.313460, Cucsa.078420, Cucsa.346300, Cucsa.374200, Cucsa.140620, Cucsa.112070, Cucsa.241250, Cucsa.077390, Cucsa.045400, Cucsa.089330, Cucsa.131670, Cucsa.121900, Cucsa.059080, Cucsa.106680, Cucsa.194070, Cucsa.201140, Cucsa.098180,
Cucsa.112520, Cucsa.117260, Cucsa.271150, Cucsa.031590, Cucsa.356060, Cucsa.063170, Cucsa.126360, Cucsa.090820, Cucsa.141810, Cucsa.273170, Cucsa.124340, Cucsa.311490, Cucsa.232620, Cucsa.392140, Cucsa.391940, Cucsa.162390, Cucsa.294000, Cucsa.238170, Cucsa.146600, Cucsa.077240, Cucsa.372790, Cucsa.054510, Cucsa.098130, Cucsa.312060, Cucsa.036130,
Cucsa.084390, Cucsa.085280, Cucsa.161130, Cucsa.213320, Cucsa.271240, Cucsa.372760, Cucsa.180060, Cucsa.025280, Cucsa.146550, Cucsa.121060, Cucsa.084890, Cucsa.044840, Cucsa.321970, Cucsa.242290, Cucsa.148760, Cucsa.256130, Cucsa.042070, Cucsa.309500, Cucsa.332760, Cucsa.245720, Cucsa.175530, Cucsa.051100, Cucsa.284300, Cucsa.340220, Cucsa.185300,
Cucsa.177240, Cucsa.107610, Cucsa.339010, Cucsa.195770, Cucsa.174400, Cucsa.120180, Cucsa.237560, Cucsa.311400, Cucsa.281960, Cucsa.169160, Cucsa.398330, Cucsa.125350, Cucsa.286520, Cucsa.088180, Cucsa.148430, Cucsa.316910, Cucsa.101870, Cucsa.119040, Cucsa.363750, Cucsa.355990, Cucsa.012810, Cucsa.267090, Cucsa.165810, Cucsa.082250, Cucsa.138780,
Cucsa.350990, Cucsa.385860, Cucsa.251840, Cucsa.235740, Cucsa.000260, Cucsa.310590, Cucsa.219020, Cucsa.338200, Cucsa.161710, Cucsa.137740, Cucsa.128460, Cucsa.352840, Cucsa.378680, Cucsa.138470, Cucsa.084350, Cucsa.341770, Cucsa.077010, Cucsa.274660, Cucsa.180020, Cucsa.137030, Cucsa.378840, Cucsa.161620, Cucsa.109500.1, Cucsa.237260, Cucsa.113440,
Cucsa.334640, Cucsa.360200, Cucsa.237320, Cucsa.323240, Cucsa.302120, Cucsa.266160, Cucsa.244560, Cucsa.122270, Cucsa.320600, Cucsa.177680, Cucsa.031240.1, Cucsa.237640, Cucsa.009230, Cucsa.096250, Cucsa.021640, Cucsa.311380, Cucsa.098370, Cucsa.076280, Cucsa.352600, Cucsa.119020, Cucsa.137610, Cucsa.230510, Cucsa.192110, Cucsa.316070, Cucsa.086860,
Cucsa.136050, Cucsa.161300, Cucsa.132180, Cucsa.280560, Cucsa.306640, Cucsa.308000, Cucsa.271570, Cucsa.167440, Cucsa.073040, Cucsa.127380, Cucsa.125300, Cucsa.096890, Cucsa.387940, Cucsa.372150, Cucsa.044370, Cucsa.234590, Cucsa.139400, Cucsa.029530, Cucsa.147770, Cucsa.252840, Cucsa.358550, Cucsa.185480, Cucsa.048360, Cucsa.251230, Cucsa.121870,
Cucsa.162780, Cucsa.121700, Cucsa.387690, Cucsa.302020, Cucsa.058810, Cucsa.016380, Cucsa.360140, Cucsa.165670, Cucsa.256520, Cucsa.201930, Cucsa.192940, Cucsa.368630, Cucsa.284080, Cucsa.148800, Cucsa.348760, Cucsa.259420, Cucsa.073350, Cucsa.228390, Cucsa.031740, Cucsa.068510, Cucsa.261700, Cucsa.107130, Cucsa.075850, Cucsa.378410, Cucsa.077440,
Cucsa.197030, Cucsa.257650, Cucsa.176640, Cucsa.237920, Cucsa.045520, Cucsa.102410, Cucsa.239210, Cucsa.240650, Cucsa.142220, Cucsa.121520, Cucsa.250040, Cucsa.241950, Cucsa.273100, Cucsa.258460, Cucsa.193390, Cucsa.011230, Cucsa.105230, Cucsa.105300, Cucsa.321780, Cucsa.065410, Cucsa.318790, Cucsa.394510, Cucsa.095690, Cucsa.118290, Cucsa.103780,
Cucsa.341150, Cucsa.099750, Cucsa.334650, Cucsa.398280, Cucsa.134860, Cucsa.257310, Cucsa.033810, Cucsa.321470, Cucsa.156150, Cucsa.156130, Cucsa.213860, Cucsa.115440, Cucsa.200240, Cucsa.003860, Cucsa.303990, Cucsa.076350, Cucsa.118420, Cucsa.340780, Cucsa.342640, Cucsa.125340, Cucsa.258690, Cucsa.194320, Cucsa.386860, Cucsa.248990, Cucsa.200180,
Cucsa.047690, Cucsa.229010, Cucsa.127410, Cucsa.132530, Cucsa.124720, Cucsa.348620, Cucsa.092190, Cucsa.092470, Cucsa.245780, Cucsa.254020, Cucsa.339450, Cucsa.394370, Cucsa.172890, Cucsa.232190, Cucsa.047570, Cucsa.149970, Cucsa.078180, Cucsa.358960, Cucsa.184580, Cucsa.185920, Cucsa.123300, Cucsa.325260, Cucsa.283830, Cucsa.047590, Cucsa.378470,
Cucsa.047380, Cucsa.060080, Cucsa.006240, Cucsa.045300, Cucsa.094260, Cucsa.251450, Cucsa.167210, Cucsa.079070, Cucsa.163110, Cucsa.131940, Cucsa.387700, Cucsa.133550, Cucsa.133330, Cucsa.311170, Cucsa.236900, Cucsa.251010, Cucsa.272190, Cucsa.083270, Cucsa.029190, Cucsa.167160, Cucsa.311020, Cucsa.104210, Cucsa.084360, Cucsa.149350, Cucsa.136550,
Cucsa.383840, Cucsa.176450, Cucsa.094180, Cucsa.108010, Cucsa.300610, Cucsa.251200, Cucsa.348670, Cucsa.102910, Cucsa.246980, Cucsa.342030, Cucsa.107830, Cucsa.394090, Cucsa.300640, Cucsa.364980, Cucsa.365350, Cucsa.132640, Cucsa.044630, Cucsa.097920, Cucsa.398230, Cucsa.271800, Cucsa.189100, Cucsa.148380, Cucsa.120810, Cucsa.158140, Cucsa.168370,
Cucsa.239690, Cucsa.066200, Cucsa.289070, Cucsa.385360, Cucsa.135230, Cucsa.218120, Cucsa.011990, Cucsa.392760, Cucsa.162600, Cucsa.397780, Cucsa.316170, Cucsa.112060, Cucsa.184980, Cucsa.232180, Cucsa.047190, Cucsa.159350, Cucsa.265770, Cucsa.255760, Cucsa.261690, Cucsa.133420, Cucsa.161160, Cucsa.254830, Cucsa.322580, Cucsa.281950, Cucsa.240960,
Cucsa.258820, Cucsa.250470, Cucsa.149750, Cucsa.129570, Cucsa.357550, Cucsa.154270, Cucsa.385470, Cucsa.244700, Cucsa.157870, Cucsa.102860, Cucsa.079620, Cucsa.119320, Cucsa.202050, Cucsa.254880, Cucsa.359020, Cucsa.205720, Cucsa.363780, Cucsa.163170, Cucsa.119630, Cucsa.306690, Cucsa.356970, Cucsa.198280, Cucsa.158790, Cucsa.108000, Cucsa.031610,
Cucsa.359720, Cucsa.103720, Cucsa.352630, Cucsa.066220, Cucsa.232110, Cucsa.176960, Cucsa.311080, Cucsa.046140, Cucsa.234310, Cucsa.049050, Cucsa.146930, Cucsa.011340, Cucsa.372020, Cucsa.241240, Cucsa.383350, Cucsa.000230, Cucsa.103090, Cucsa.366640, Cucsa.051040, Cucsa.158000, Cucsa.096840, Cucsa.091310, Cucsa.383740, Cucsa.142040, Cucsa.256550,
Cucsa.375190, Cucsa.396040, Cucsa.302140, Cucsa.321060, Cucsa.307830, Cucsa.110900, Cucsa.236490, Cucsa.100490, Cucsa.095510, Cucsa.125310, Cucsa.212900, Cucsa.117830, Cucsa.307090, Cucsa.311870, Cucsa.135890, Cucsa.278990, Cucsa.124070, Cucsa.111160, Cucsa.200070, Cucsa.049900, Cucsa.012620, Cucsa.339420, Cucsa.185240, Cucsa.353790, Cucsa.117690,
Cucsa.302110, Cucsa.042010, Cucsa.047330, Cucsa.360680, Cucsa.159060, Cucsa.256600, Cucsa.168240, Cucsa.313000, Cucsa.156350, Cucsa.043180, Cucsa.377890, Cucsa.095330, Cucsa.363380, Cucsa.106460, Cucsa.116580, Cucsa.340760, Cucsa.042000, Cucsa.280270, Cucsa.351000, Cucsa.266220, Cucsa.136520, Cucsa.135670, Cucsa.135480, Cucsa.231950, Cucsa.111880,
Cucsa.218070, Cucsa.202370, Cucsa.142390, Cucsa.092370, Cucsa.135590, Cucsa.078980, Cucsa.255360, Cucsa.077480, Cucsa.260400, Cucsa.232610, Cucsa.277640, Cucsa.176780, Cucsa.185620, Cucsa.349280, Cucsa.122770, Cucsa.306720, Cucsa.365100, Cucsa.341190, Cucsa.175830, Cucsa.284330, Cucsa.353780, Cucsa.147890, Cucsa.247820, Cucsa.385540, Cucsa.096380,
Cucsa.122080, Cucsa.041850, Cucsa.358650, Cucsa.166210, Cucsa.104880, Cucsa.280750, Cucsa.118980, Cucsa.112260, Cucsa.337120, Cucsa.021690, Cucsa.307520, Cucsa.169120, Cucsa.234250, Cucsa.128010, Cucsa.285660, Cucsa.011110, Cucsa.356090, Cucsa.157280, Cucsa.088080, Cucsa.240920, Cucsa.084240, Cucsa.355960, Cucsa.106110, Cucsa.306910, Cucsa.191660,
Cucsa.077050, Cucsa.213150, Cucsa.360130, Cucsa.322600, Cucsa.103600, Cucsa.032290, Cucsa.042470, Cucsa.047510, Cucsa.091860, Cucsa.123130, Cucsa.327680, Cucsa.356280, Cucsa.363600, Cucsa.104530, Cucsa.096200, Cucsa.352200, Cucsa.221820, Cucsa.320710, Cucsa.078950, Cucsa.252620, Cucsa.231590, Cucsa.162490, Cucsa.307210, Cucsa.252980, Cucsa.170670,
Cucsa.048890, Cucsa.032800, Cucsa.038790, Cucsa.395360, Cucsa.043230, Cucsa.242900, Cucsa.298530, Cucsa.281110, Cucsa.219620, Cucsa.250950, Cucsa.236980, Cucsa.125420, Cucsa.328030, Cucsa.227000, Cucsa.235550, Cucsa.014940, Cucsa.196630, Cucsa.135770, Cucsa.328430, Cucsa.273480, Cucsa.202210, Cucsa.147790, Cucsa.135340, Cucsa.215300, Cucsa.378490,
Cucsa.120130, Cucsa.118220, Cucsa.133190, Cucsa.358940, Cucsa.044930, Cucsa.365080, Cucsa.383320, Cucsa.130120, Cucsa.087950, Cucsa.362490, Cucsa.102610, Cucsa.156100, Cucsa.308540, Cucsa.320300, Cucsa.361410, Cucsa.232950, Cucsa.341480, Cucsa.299580, Cucsa.236970, Cucsa.118370, Cucsa.237160, Cucsa.282030, Cucsa.275450, Cucsa.283700, Cucsa.099960,
Cucsa.101810, Cucsa.316080, Cucsa.161690, Cucsa.259230, Cucsa.107200, Cucsa.016510, Cucsa.094500, Cucsa.284340, Cucsa.366960, Cucsa.397150, Cucsa.053890, Cucsa.196460, Cucsa.126680, Cucsa.168310, Cucsa.055400, Cucsa.245630, Cucsa.359930, Cucsa.349790, Cucsa.122190, Cucsa.148000, Cucsa.252730, Cucsa.298570, Cucsa.198910, Cucsa.050490, Cucsa.122310,
Cucsa.270440, Cucsa.126200, Cucsa.337950, Cucsa.042670, Cucsa.016410, Cucsa.125380, Cucsa.339490, Cucsa.254920, Cucsa.173670, Cucsa.396120, Cucsa.001340, Cucsa.322070, Cucsa.111800, Cucsa.350850, Cucsa.285130, Cucsa.352440, Cucsa.167580, Cucsa.394280, Cucsa.143470, Cucsa.263200, Cucsa.219760, Cucsa.201330, Cucsa.089280, Cucsa.079730, Cucsa.397920,
Cucsa.359960, Cucsa.257020, Cucsa.009300, Cucsa.029840, Cucsa.103830, Cucsa.321720, Cucsa.093940, Cucsa.029580, Cucsa.188690, Cucsa.167550, Cucsa.050880, Cucsa.197610, Cucsa.012790, Cucsa.033140, Cucsa.304690, Cucsa.395070, Cucsa.370600, Cucsa.232400, Cucsa.339440, Cucsa.180430, Cucsa.050120, Cucsa.368920, Cucsa.044150, Cucsa.154520, Cucsa.049010,
Cucsa.044650, Cucsa.078930, Cucsa.098700, Cucsa.026550, Cucsa.192650, Cucsa.127870, Cucsa.074510, Cucsa.254690, Cucsa.369250, Cucsa.066350, Cucsa.113070, Cucsa.074690, Cucsa.199730, Cucsa.096580, Cucsa.185870, Cucsa.341130, Cucsa.174380, Cucsa.266100, Cucsa.088100, Cucsa.310400, Cucsa.063430, Cucsa.375180, Cucsa.202130, Cucsa.285690, Cucsa.275200,
Cucsa.093660, Cucsa.181170, Cucsa.050180, Cucsa.365110, Cucsa.280310, Cucsa.130330, Cucsa.118210, Cucsa.378480, Cucsa.086380, Cucsa.341400, Cucsa.258170, Cucsa.034710, Cucsa.242570, Cucsa.112570, Cucsa.097530, Cucsa.124940, Cucsa.300870, Cucsa.089000, Cucsa.177230, Cucsa.345950, Cucsa.340840, Cucsa.213020, Cucsa.176570, Cucsa.046540, Cucsa.076970,
Cucsa.113030, Cucsa.212680, Cucsa.242860, Cucsa.356340, Cucsa.386070, Cucsa.134640, Cucsa.189560, Cucsa.306680, Cucsa.153240, Cucsa.251140, Cucsa.157220, Cucsa.112090, Cucsa.318600, Cucsa.345880, Cucsa.005370, Cucsa.363670, Cucsa.086400, Cucsa.175740, Cucsa.157350, Cucsa.128220, Cucsa.197910, Cucsa.078230, Cucsa.108230, Cucsa.228470, Cucsa.166760,
Cucsa.059760, Cucsa.370510, Cucsa.250600, Cucsa.109350, Cucsa.127460, Cucsa.364050, Cucsa.098530, Cucsa.192550, Cucsa.237620, Cucsa.005500, Cucsa.127610, Cucsa.162990, Cucsa.139230, Cucsa.241620, Cucsa.121580, Cucsa.087840, Cucsa.042430, Cucsa.151180, Cucsa.265590, Cucsa.148190, Cucsa.043510, Cucsa.253570, Cucsa.283460, Cucsa.036140, Cucsa.340990,
Cucsa.239410, Cucsa.327170, Cucsa.239310, Cucsa.391730, Cucsa.041820, Cucsa.078710, Cucsa.265900, Cucsa.283040, Cucsa.164690, Cucsa.107350, Cucsa.193910, Cucsa.129140, Cucsa.137590, Cucsa.091550, Cucsa.114340, Cucsa.078490, Cucsa.045220, Cucsa.122700, Cucsa.151330, Cucsa.158040, Cucsa.313770, Cucsa.379790, Cucsa.109130, Cucsa.087690, Cucsa.246960,
Cucsa.142280, Cucsa.011050, Cucsa.240780, Cucsa.359440, Cucsa.101920, Cucsa.089680, Cucsa.146590, Cucsa.241170, Cucsa.054220, Cucsa.228170, Cucsa.123060, Cucsa.172170, Cucsa.010770, Cucsa.273710, Cucsa.162240, Cucsa.398040, Cucsa.364990, Cucsa.047180, Cucsa.341070, Cucsa.041280, Cucsa.168390, Cucsa.321080, Cucsa.090640, Cucsa.248350, Cucsa.101410,
Cucsa.051240, Cucsa.067330, Cucsa.271560, Cucsa.359920, Cucsa.165630, Cucsa.154570, Cucsa.304030, Cucsa.115490, Cucsa.285480, Cucsa.321640, Cucsa.169360, Cucsa.283020, Cucsa.394620, Cucsa.257040, Cucsa.352730, Cucsa.342320, Cucsa.356140, Cucsa.197560, Cucsa.123140, Cucsa.378710, Cucsa.248860, Cucsa.156200, Cucsa.029480, Cucsa.118920, Cucsa.212780,
Cucsa.136710, Cucsa.251050, Cucsa.158900, Cucsa.352560, Cucsa.079280, Cucsa.360980, Cucsa.395120, Cucsa.167040, Cucsa.073970, Cucsa.271110, Cucsa.257530, Cucsa.282810, Cucsa.147550, Cucsa.026610, Cucsa.136770, Cucsa.106090, Cucsa.303230, Cucsa.285440, Cucsa.065430, Cucsa.046350, Cucsa.325740, Cucsa.155230, Cucsa.313640, Cucsa.117410, Cucsa.027690,
Cucsa.106100, Cucsa.143360, Cucsa.352180, Cucsa.193130, Cucsa.108110, Cucsa.397240, Cucsa.142620, Cucsa.052870, Cucsa.035660, Cucsa.352250, Cucsa.398270, Cucsa.307230, Cucsa.084510, Cucsa.179650, Cucsa.349180, Cucsa.283640, Cucsa.292780, Cucsa.339550.2, Cucsa.184950, Cucsa.237770, Cucsa.103370, Cucsa.027540, Cucsa.322230, Cucsa.232360, Cucsa.147570,
Cucsa.312780, Cucsa.197960, Cucsa.165880, Cucsa.360670, Cucsa.253830, Cucsa.260330, Cucsa.340560, Cucsa.275300, Cucsa.099120, Cucsa.085600, Cucsa.095200, Cucsa.102030, Cucsa.391790, Cucsa.096420, Cucsa.392460, Cucsa.180150, Cucsa.365000, Cucsa.394460, Cucsa.141650, Cucsa.363920, Cucsa.094030, Cucsa.136260, Cucsa.161990, Cucsa.356950, Cucsa.142150,
Cucsa.254030, Cucsa.253710, Cucsa.032130, Cucsa.155460, Cucsa.053920, Cucsa.385660, Cucsa.088920, Cucsa.356620, Cucsa.306470, Cucsa.343030, Cucsa.382150, Cucsa.148370, Cucsa.281940, Cucsa.213050, Cucsa.377940, Cucsa.271500, Cucsa.073290, Cucsa.112530, Cucsa.260040, Cucsa.113730, Cucsa.091900, Cucsa.160020, Cucsa.308640, Cucsa.360530, Cucsa.099620,
Cucsa.152840, Cucsa.076240, Cucsa.327730, Cucsa.273180, Cucsa.142650, Cucsa.134380, Cucsa.053600, Cucsa.202290, Cucsa.323780, Cucsa.273760, Cucsa.199030, Cucsa.255130, Cucsa.004640, Cucsa.045440, Cucsa.202330, Cucsa.395470, Cucsa.074340, Cucsa.311060, Cucsa.175840, Cucsa.196720, Cucsa.160260, Cucsa.113050, Cucsa.102090, Cucsa.273530, Cucsa.348320,
Cucsa.108120, Cucsa.107970, Cucsa.114240, Cucsa.135760, Cucsa.123340, Cucsa.253600, Cucsa.352340, Cucsa.326070, Cucsa.350870, Cucsa.365460, Cucsa.066970, Cucsa.143840, Cucsa.363700, Cucsa.383880, Cucsa.200200, Cucsa.241310, Cucsa.237580, Cucsa.112000, Cucsa.308210, Cucsa.052700, Cucsa.280350, Cucsa.143960, Cucsa.094110, Cucsa.090700, Cucsa.060060,
Cucsa.359280, Cucsa.260990, Cucsa.350930, Cucsa.386830, Cucsa.259030, Cucsa.313650, Cucsa.091000, Cucsa.011190, Cucsa.350610, Cucsa.204830, Cucsa.370530, Cucsa.117150, Cucsa.162030, Cucsa.393870, Cucsa.155970, Cucsa.378700, Cucsa.004520, Cucsa.341800, Cucsa.194220, Cucsa.213110, Cucsa.122840, Cucsa.322830, Cucsa.303510, Cucsa.244600, Cucsa.124660,
Cucsa.045970, Cucsa.101370, Cucsa.118350, Cucsa.250330, Cucsa.313140, Cucsa.197050, Cucsa.284170, Cucsa.073130, Cucsa.398160, Cucsa.283170, Cucsa.312220, Cucsa.099780, Cucsa.288510, Cucsa.094390, Cucsa.058740, Cucsa.089690, Cucsa.310380, Cucsa.306490, Cucsa.118380, Cucsa.287220, Cucsa.031250, Cucsa.273790, Cucsa.394580, Cucsa.058960, Cucsa.198070,
Cucsa.047720.1, Cucsa.140690, Cucsa.286240, Cucsa.138810, Cucsa.092230, Cucsa.124020, Cucsa.122130, Cucsa.253800, Cucsa.148720, Cucsa.058290, Cucsa.334780, Cucsa.352740, Cucsa.205250, Cucsa.106750, Cucsa.241970, Cucsa.282620, Cucsa.158890, Cucsa.129750, Cucsa.363400, Cucsa.238210, Cucsa.351030, Cucsa.018260, Cucsa.322350, Cucsa.395520, Cucsa.322770,
Cucsa.101160, Cucsa.256560, Cucsa.067600, Cucsa.363730, Cucsa.012220, Cucsa.394360, Cucsa.041670, Cucsa.026570, Cucsa.342170, Cucsa.359230, Cucsa.362960, Cucsa.134450, Cucsa.018370, Cucsa.250400, Cucsa.362860, Cucsa.038100, Cucsa.107170, Cucsa.339480, Cucsa.048170, Cucsa.241450, Cucsa.205240, Cucsa.302550, Cucsa.091650, Cucsa.259630, Cucsa.377910,
Cucsa.032430, Cucsa.352890, Cucsa.271770, Cucsa.209130, Cucsa.385000, Cucsa.159130, Cucsa.046400, Cucsa.342600, Cucsa.113350, Cucsa.047140, Cucsa.207280, Cucsa.083390, Cucsa.017430, Cucsa.321830, Cucsa.338980, Cucsa.200350, Cucsa.350960, Cucsa.251420, Cucsa.194300, Cucsa.340150, Cucsa.322200, Cucsa.095530, Cucsa.280400, Cucsa.391590, Cucsa.085880,
Cucsa.058320, Cucsa.252180, Cucsa.163580, Cucsa.010600, Cucsa.321130, Cucsa.220010, Cucsa.002930, Cucsa.076540, Cucsa.032450, Cucsa.322710, Cucsa.088330, Cucsa.291710, Cucsa.285610, Cucsa.043760, Cucsa.194260, Cucsa.393840, Cucsa.258640, Cucsa.161180, Cucsa.175750, Cucsa.254730, Cucsa.093690, Cucsa.338290, Cucsa.141640, Cucsa.395160, Cucsa.185890,
Cucsa.321570, Cucsa.273810, Cucsa.032900, Cucsa.259700, Cucsa.338150, Cucsa.155420, Cucsa.183650, Cucsa.113630, Cucsa.050010, Cucsa.027720, Cucsa.229230, Cucsa.002940, Cucsa.250980, Cucsa.365520, Cucsa.304260, Cucsa.302920, Cucsa.125470, Cucsa.077620, Cucsa.143930, Cucsa.360290, Cucsa.124310, Cucsa.255890, Cucsa.219880, Cucsa.089750, Cucsa.133390,
Cucsa.285980, Cucsa.256260, Cucsa.341100, Cucsa.255930, Cucsa.152860, Cucsa.096610, Cucsa.126990, Cucsa.089020, Cucsa.085550, Cucsa.158270, Cucsa.302390, Cucsa.031420, Cucsa.275830, Cucsa.153520, Cucsa.318640, Cucsa.162930, Cucsa.368620.2, Cucsa.093730, Cucsa.364220, Cucsa.219660, Cucsa.140570, Cucsa.282020, Cucsa.043640, Cucsa.316880, Cucsa.029540,
Cucsa.149830, Cucsa.050500, Cucsa.103300, Cucsa.242490, Cucsa.124320, Cucsa.300720, Cucsa.158870, Cucsa.107950, Cucsa.321820, Cucsa.259740, Cucsa.106820, Cucsa.283820, Cucsa.163080, Cucsa.177650, Cucsa.124620, Cucsa.033100, Cucsa.319870, Cucsa.253530, Cucsa.284880, Cucsa.081150, Cucsa.137430, Cucsa.388230, Cucsa.193930, Cucsa.115530, Cucsa.292660,
Cucsa.340850, Cucsa.123320, Cucsa.394130, Cucsa.025170, Cucsa.259800, Cucsa.090560, Cucsa.091370, Cucsa.152990, Cucsa.183350, Cucsa.161790, Cucsa.109440, Cucsa.083100, Cucsa.348580, Cucsa.382170, Cucsa.259550, Cucsa.128560, Cucsa.241290, Cucsa.302440, Cucsa.228000, Cucsa.175540, Cucsa.132360, Cucsa.032820, Cucsa.170800, Cucsa.366560, Cucsa.307530,
Cucsa.205260, Cucsa.102700, Cucsa.232310, Cucsa.303060, Cucsa.185120, Cucsa.272270, Cucsa.065490, Cucsa.135900, Cucsa.313290, Cucsa.263180, Cucsa.339870, Cucsa.333410, Cucsa.096640, Cucsa.069210, Cucsa.018300, Cucsa.004440, Cucsa.259820, Cucsa.383770, Cucsa.088280, Cucsa.251750, Cucsa.181450, Cucsa.165040, Cucsa.368650, Cucsa.362260, Cucsa.005030,
Cucsa.265940, Cucsa.245460, Cucsa.353900, Cucsa.207250, Cucsa.300500, Cucsa.025290, Cucsa.122880, Cucsa.144190, Cucsa.166510, Cucsa.084700, Cucsa.248590, Cucsa.032020, Cucsa.318670, Cucsa.285670, Cucsa.044530, Cucsa.130720, Cucsa.149170, Cucsa.254070, Cucsa.363170, Cucsa.202030, Cucsa.353330, Cucsa.062050, Cucsa.273700, Cucsa.045960, Cucsa.317890,
Cucsa.195200, Cucsa.104960, Cucsa.152580, Cucsa.178940, Cucsa.301760, Cucsa.292680, Cucsa.392480, Cucsa.047750, Cucsa.166440, Cucsa.218800, Cucsa.193040, Cucsa.049880, Cucsa.197450, Cucsa.303710, Cucsa.042400, Cucsa.042060, Cucsa.274760, Cucsa.178500, Cucsa.394470, Cucsa.098060, Cucsa.032570, Cucsa.381790, Cucsa.393890, Cucsa.346910, Cucsa.032100,
Cucsa.127120, Cucsa.016350, Cucsa.002920, Cucsa.327910, Cucsa.332030, Cucsa.033700, Cucsa.251550, Cucsa.162360, Cucsa.069400, Cucsa.047030, Cucsa.141950, Cucsa.049520, Cucsa.033030, Cucsa.144650, Cucsa.120360, Cucsa.096100, Cucsa.285270, Cucsa.254930, Cucsa.047290, Cucsa.267230, Cucsa.282660, Cucsa.353200, Cucsa.074750, Cucsa.286450, Cucsa.385110,
Cucsa.250240, Cucsa.397800, Cucsa.151890, Cucsa.237300, Cucsa.255900, Cucsa.096000, Cucsa.143890, Cucsa.207580, Cucsa.303360, Cucsa.084250, Cucsa.310830, Cucsa.253970, Cucsa.311450, Cucsa.334360, Cucsa.047010, Cucsa.199980, Cucsa.202560, Cucsa.258380, Cucsa.152770, Cucsa.322440, Cucsa.151960, Cucsa.394610, Cucsa.303300, Cucsa.312720, Cucsa.218620,
Cucsa.365220, Cucsa.341860, Cucsa.300840, Cucsa.108410, Cucsa.181840, Cucsa.228480, Cucsa.109270, Cucsa.119270, Cucsa.219640, Cucsa.189410, Cucsa.312930, Cucsa.220020, Cucsa.163650, Cucsa.031520, Cucsa.204880, Cucsa.012920, Cucsa.157300, Cucsa.364360, Cucsa.205650, Cucsa.240930, Cucsa.059800, Cucsa.244490, Cucsa.318530, Cucsa.075920, Cucsa.116190,
Cucsa.302080, Cucsa.320410, Cucsa.044210, Cucsa.349420, Cucsa.052350, Cucsa.156870, Cucsa.017390, Cucsa.058870, Cucsa.172390, Cucsa.334760, Cucsa.232470, Cucsa.185580, Cucsa.088260, Cucsa.119000, Cucsa.241610, Cucsa.280870, Cucsa.126170, Cucsa.385950, Cucsa.010830, Cucsa.273750, Cucsa.280760, Cucsa.106710, Cucsa.097950, Cucsa.132400, Cucsa.205710,
Cucsa.136650, Cucsa.118440, Cucsa.095280, Cucsa.320670, Cucsa.107140, Cucsa.011540, Cucsa.027600, Cucsa.271990, Cucsa.143310, Cucsa.363240, Cucsa.079830, Cucsa.275360, Cucsa.123010, Cucsa.251440, Cucsa.187010, Cucsa.020780, Cucsa.341650, Cucsa.369500, Cucsa.218860, Cucsa.096690, Cucsa.059600, Cucsa.268940, Cucsa.342160, Cucsa.337860, Cucsa.084380,
Cucsa.086270, Cucsa.124080, Cucsa.151390, Cucsa.311070, Cucsa.285410, Cucsa.237760, Cucsa.202520, Cucsa.090670, Cucsa.166090, Cucsa.173410, Cucsa.275650, Cucsa.047210, Cucsa.213330, Cucsa.239720, Cucsa.259860, Cucsa.319550, Cucsa.381920, Cucsa.124760, Cucsa.302030, Cucsa.360170, Cucsa.353120, Cucsa.292650, Cucsa.147780, Cucsa.139750, Cucsa.101480,
Cucsa.308750, Cucsa.192190, Cucsa.079290, Cucsa.265810, Cucsa.397850, Cucsa.107260, Cucsa.238050, Cucsa.017010, Cucsa.084540, Cucsa.155440, Cucsa.202510, Cucsa.251830, Cucsa.054000, Cucsa.032440, Cucsa.059070, Cucsa.215290, Cucsa.207660, Cucsa.363130, Cucsa.272130, Cucsa.282090, Cucsa.357230, Cucsa.157940, Cucsa.291700, Cucsa.151680, Cucsa.312340,
Cucsa.370470, Cucsa.013030, Cucsa.148460, Cucsa.273340, Cucsa.176400, Cucsa.159700, Cucsa.073160, Cucsa.308480, Cucsa.263470, Cucsa.147620, Cucsa.059110, Cucsa.006940, Cucsa.094080, Cucsa.320980, Cucsa.338950, Cucsa.118280, Cucsa.373380, Cucsa.137650, Cucsa.007860, Cucsa.066880, Cucsa.045790, Cucsa.394430, Cucsa.242410, Cucsa.033090, Cucsa.239430,
Cucsa.386700, Cucsa.089910, Cucsa.138980, Cucsa.268980, Cucsa.043040, Cucsa.322870, Cucsa.132290, Cucsa.114840, Cucsa.196520, Cucsa.204630, Cucsa.184340, Cucsa.116510, Cucsa.066230, Cucsa.343210, Cucsa.065400, Cucsa.391580, Cucsa.286550, Cucsa.094150, Cucsa.136750, Cucsa.241550, Cucsa.239700, Cucsa.044420, Cucsa.272210, Cucsa.311230, Cucsa.257510,
Cucsa.045980, Cucsa.189460, Cucsa.104990, Cucsa.296010, Cucsa.256930, Cucsa.292840, Cucsa.232580, Cucsa.157820, Cucsa.196760, Cucsa.303790, Cucsa.060110, Cucsa.359780, Cucsa.338700, Cucsa.034840, Cucsa.257330, Cucsa.374410, Cucsa.328050, Cucsa.098430, Cucsa.048940, Cucsa.011720, Cucsa.365580, Cucsa.043770, Cucsa.074310, Cucsa.018290, Cucsa.283450,
Cucsa.385930, Cucsa.082180, Cucsa.341240, Cucsa.075320, Cucsa.026840, Cucsa.308830, Cucsa.089530, Cucsa.117120, Cucsa.299560, Cucsa.130100, Cucsa.195690, Cucsa.265660, Cucsa.195050, Cucsa.166340, Cucsa.352060, Cucsa.145050, Cucsa.043110, Cucsa.058770, Cucsa.116250, Cucsa.074400, Cucsa.174580, Cucsa.133540, Cucsa.271290, Cucsa.005150, Cucsa.141940,
Cucsa.148710, Cucsa.101680, Cucsa.364160, Cucsa.142510, Cucsa.092480, Cucsa.146610, Cucsa.104420, Cucsa.240670, Cucsa.184290, Cucsa.007840, Cucsa.005180, Cucsa.239710, Cucsa.179820, Cucsa.121560, Cucsa.074830, Cucsa.388030, Cucsa.133580, Cucsa.120270, Cucsa.046490, Cucsa.045860, Cucsa.032390, Cucsa.157850, Cucsa.185550, Cucsa.167110, Cucsa.334870,
Cucsa.200440, Cucsa.010730, Cucsa.113720, Cucsa.042770, Cucsa.249970, Cucsa.202470, Cucsa.248850, Cucsa.337890, Cucsa.332570, Cucsa.395660, Cucsa.065980, Cucsa.307920, Cucsa.396060, Cucsa.198210, Cucsa.384920, Cucsa.034590, Cucsa.242740, Cucsa.298430, Cucsa.257950, Cucsa.321630, Cucsa.089790, Cucsa.356700, Cucsa.231990, Cucsa.071050, Cucsa.185030,
Cucsa.045250, Cucsa.166040, Cucsa.331850, Cucsa.322050, Cucsa.304160, Cucsa.303730, Cucsa.217960, Cucsa.180690, Cucsa.087820, Cucsa.239330, Cucsa.318860, Cucsa.047040, Cucsa.033130, Cucsa.088380, Cucsa.199770, Cucsa.360340, Cucsa.349510, Cucsa.235680, Cucsa.251480, Cucsa.258950, Cucsa.302780, Cucsa.041880, Cucsa.394990, Cucsa.061750, Cucsa.368420,
Cucsa.021430, Cucsa.218790, Cucsa.212790, Cucsa.135970, Cucsa.063220, Cucsa.113550, Cucsa.180470, Cucsa.026020, Cucsa.362930, Cucsa.352970, Cucsa.339800, Cucsa.397180, Cucsa.349050, Cucsa.201280, Cucsa.077180, Cucsa.142170, Cucsa.385490, Cucsa.057850, Cucsa.273830, Cucsa.048420, Cucsa.160680, Cucsa.011260, Cucsa.135280, Cucsa.196810, Cucsa.373500,
Cucsa.264060, Cucsa.193430, Cucsa.046810, Cucsa.139350, Cucsa.172090, Cucsa.320700, Cucsa.237790, Cucsa.158610, Cucsa.025400, Cucsa.196510, Cucsa.019330, Cucsa.075530, Cucsa.122240, Cucsa.156170, Cucsa.101140, Cucsa.363940, Cucsa.306670, Cucsa.026260, Cucsa.078760, Cucsa.040600, Cucsa.302940, Cucsa.352520, Cucsa.312880, Cucsa.140670, Cucsa.325280,
Cucsa.042140, Cucsa.081230, Cucsa.242980, Cucsa.334770, Cucsa.074710, Cucsa.167070, Cucsa.078270, Cucsa.277790, Cucsa.286720, Cucsa.308320, Cucsa.131870, Cucsa.339710, Cucsa.200030, Cucsa.011510, Cucsa.108600, Cucsa.105810, Cucsa.155390, Cucsa.197550, Cucsa.321880, Cucsa.313210, Cucsa.054630, Cucsa.148100, Cucsa.350570, Cucsa.100130, Cucsa.300100,
Cucsa.128290, Cucsa.095120, Cucsa.201510, Cucsa.274650, Cucsa.377380, Cucsa.094420, Cucsa.138830, Cucsa.255880, Cucsa.393930, Cucsa.397640, Cucsa.032830, Cucsa.277650, Cucsa.385060, Cucsa.321150, Cucsa.134420, Cucsa.248080, Cucsa.311600, Cucsa.241670, Cucsa.135550, Cucsa.103480, Cucsa.352460, Cucsa.095150, Cucsa.356270, Cucsa.176850, Cucsa.249410,
Cucsa.100890, Cucsa.010990, Cucsa.032500, Cucsa.281590, Cucsa.298460, Cucsa.309050, Cucsa.196940, Cucsa.366530, Cucsa.362180, Cucsa.065220, Cucsa.075840, Cucsa.387810, Cucsa.086040, Cucsa.158300, Cucsa.232630, Cucsa.160880, Cucsa.374680, Cucsa.361050, Cucsa.394940, Cucsa.293470, Cucsa.252400, Cucsa.196960, Cucsa.108550, Cucsa.164370, Cucsa.176860,
Cucsa.098290, Cucsa.205450, Cucsa.048190, Cucsa.322330, Cucsa.285210, Cucsa.124480, Cucsa.330530, Cucsa.124430, Cucsa.054050, Cucsa.248320, Cucsa.312790, Cucsa.047800, Cucsa.320400, Cucsa.045800, Cucsa.366770, Cucsa.172070, Cucsa.069410, Cucsa.357520, Cucsa.394700, Cucsa.103760, Cucsa.146630, Cucsa.212920, Cucsa.337610, Cucsa.202310, Cucsa.189340,
Cucsa.058100, Cucsa.109640, Cucsa.228810, Cucsa.132780, Cucsa.112310, Cucsa.135540, Cucsa.391510, Cucsa.330550, Cucsa.066710, Cucsa.058080, Cucsa.041840, Cucsa.323160, Cucsa.006170, Cucsa.319700, Cucsa.283200, Cucsa.257760, Cucsa.293990, Cucsa.117030, Cucsa.388150, Cucsa.307140, Cucsa.004220, Cucsa.379810, Cucsa.213140, Cucsa.127430, Cucsa.121810,
Cucsa.385620, Cucsa.181140, Cucsa.011520, Cucsa.313740, Cucsa.075400, Cucsa.346060, Cucsa.100920, Cucsa.332620, Cucsa.052860, Cucsa.001820, Cucsa.081180, Cucsa.236610, Cucsa.272360, Cucsa.338960, Cucsa.174140, Cucsa.307900, Cucsa.166740, Cucsa.093860, Cucsa.076400, Cucsa.044580, Cucsa.332770, Cucsa.258470, Cucsa.318720, Cucsa.381310, Cucsa.122260,
Cucsa.051230, Cucsa.320620, Cucsa.280690, Cucsa.101670, Cucsa.094170, Cucsa.141790, Cucsa.288760, Cucsa.218310, Cucsa.099310, Cucsa.174110, Cucsa.124410, Cucsa.002950, Cucsa.176530, Cucsa.158010, Cucsa.213700, Cucsa.151620, Cucsa.307010, Cucsa.178600, Cucsa.381330, Cucsa.219970, Cucsa.111110, Cucsa.135300, Cucsa.063140, Cucsa.311140, Cucsa.078030,
Cucsa.286070, Cucsa.331900, Cucsa.342080, Cucsa.032050, Cucsa.313030, Cucsa.133660, Cucsa.174390, Cucsa.388330, Cucsa.025200, Cucsa.157260, Cucsa.027360, Cucsa.253900, Cucsa.237410, Cucsa.341520, Cucsa.207490, Cucsa.042450, Cucsa.115900, Cucsa.126970, Cucsa.133380, Cucsa.091220, Cucsa.309030, Cucsa.135370, Cucsa.161540, Cucsa.310260, Cucsa.313960,
Cucsa.341350, Cucsa.011560, Cucsa.120960, Cucsa.112510, Cucsa.252970, Cucsa.097190, Cucsa.342900, Cucsa.010890, Cucsa.104950, Cucsa.349290, Cucsa.146850, Cucsa.201820, Cucsa.104010, Cucsa.089520, Cucsa.368380, Cucsa.312370, Cucsa.340340, Cucsa.046370, Cucsa.119910, Cucsa.275270, Cucsa.279030, Cucsa.106960, Cucsa.393020, Cucsa.120290, Cucsa.306740,
Cucsa.116850, Cucsa.251210, Cucsa.142760, Cucsa.079200, Cucsa.162820, Cucsa.090410, Cucsa.257100, Cucsa.084690, Cucsa.126550, Cucsa.164290, Cucsa.252430, Cucsa.034830, Cucsa.083960, Cucsa.321550, Cucsa.370480, Cucsa.175350, Cucsa.116340, Cucsa.192700, Cucsa.091410, Cucsa.260440, Cucsa.228260, Cucsa.130030, Cucsa.306560, Cucsa.163760, Cucsa.292670,
Cucsa.122140, Cucsa.142060, Cucsa.148530, Cucsa.120380, Cucsa.260320, Cucsa.236050, Cucsa.176350, Cucsa.218750, Cucsa.178550, Cucsa.323010, Cucsa.213540, Cucsa.299700, Cucsa.185510, Cucsa.330520, Cucsa.174460, Cucsa.213490, Cucsa.283240, Cucsa.126150, Cucsa.256900, Cucsa.184810, Cucsa.177350, Cucsa.355600, Cucsa.046570, Cucsa.031820, Cucsa.139200,
Cucsa.159720, Cucsa.160210, Cucsa.148160, Cucsa.037200, Cucsa.054570, Cucsa.101090, Cucsa.074460, Cucsa.322290, Cucsa.141590, Cucsa.339560, Cucsa.095850, Cucsa.302220, Cucsa.248330, Cucsa.252660, Cucsa.127630, Cucsa.071470, Cucsa.011760, Cucsa.044140, Cucsa.136700, Cucsa.091330, Cucsa.033190, Cucsa.272010, Cucsa.101290, Cucsa.093950, Cucsa.302970,
Cucsa.103470, Cucsa.308340
